One subsystem of EMBL GEMs Hymenobacter glacialis CCM 8648, a genome-scale metabolic model of Hymenobacter glacialis CCM 8648: 3 reactions and 3 genes.
The model file names no subsystems; reactions are grouped by the subsystem or pathway that their identifiers have in BiGG, VMH, KEGG or MetaCyc, so a group may be only a fragment of its pathway.

1. ACP1 FMN, EC 3.1.3.2
   FMN + H2O => Phosphate + Riboflavin  (cytosol)
   Genes: WP_083320767.1

2. GTP cyclohydrolase II
   GTP + 3 H2O => Formate + 2 H+ + Diphosphate + 2 5 Diamino 6 hydroxy 4 5 phosphoribosylamino pyrimidine  (cytosol)
   Genes: WP_070731815.1

3. Diaminohydroxyphosphoribosylaminopyrimidine deaminase
   H+ + H2O + 2 5 Diamino 6 hydroxy 4 5 phosphoribosylamino pyrimidine => 5-Amino-6-(5'-phosphoribosylamino)uracil + Ammonium  (cytosol)
   Genes: WP_070732737.1

Subsystem: Riboflavin metabolism